Organism: Algibacter marinivivus. Proteins placed by automatic annotation (unreviewed entries).

Sub-pathway: L-tryptophan from chorismate
Step 2 of 5: anthranilate phosphoribosyltransferase (EC 2.4.2.18). Genes: trpD (DIS18_13955, A0A2U2X1Z0)
  N-(5-phospho-beta-D-ribosyl)anthranilate + diphosphate = 5-phospho-alpha-D-ribose 1-diphosphate + anthranilate [RHEA:11768]
Step 4 of 5: indole-3-glycerol-phosphate synthase (EC 4.1.1.48). Genes: trpC (DIS18_13950, A0A2U2X1W7)
  1-(2-carboxyphenylamino)-1-deoxy-D-ribulose 5-phosphate + H(+) = (1S,2R)-1-C-(indol-3-yl)glycerol 3-phosphate + CO2 + H2O [RHEA:23476]
Step 5 of 5: tryptophan synthase (EC 4.2.1.20). Genes: trpA (DIS18_13940, A0A2U2X1W3)
  (1S,2R)-1-C-(indol-3-yl)glycerol 3-phosphate + L-serine = D-glyceraldehyde 3-phosphate + L-tryptophan + H2O [RHEA:10532]
Step 5 of 5: tryptophan synthase (EC 4.2.1.20); phosphoribosylanthranilate isomerase (EC 5.3.1.24). Genes: trpB (DIS18_13945, A0A2U2X1X1)
  (1S,2R)-1-C-(indol-3-yl)glycerol 3-phosphate + L-serine = D-glyceraldehyde 3-phosphate + L-tryptophan + H2O [RHEA:10532]
  N-(5-phospho-beta-D-ribosyl)anthranilate = 1-(2-carboxyphenylamino)-1-deoxy-D-ribulose 5-phosphate [RHEA:21540]

Pathway: L-tryptophan biosynthesis (amino-acid biosynthesis) in Algibacter marinivivus.
